molybdenum cofactor biosynthesis in Aliivibrio sp.
Subsystem of Aliivibrio_sp__A16_bc60__testmultiplegenomes_RAST_fbamodel_SEED_model (TheMEMOLab/SalmonMicrobialGenomeAtlas_SMGA), a genome-scale metabolic model of Aliivibrio sp.. It holds 6 reactions and 7 genes.
The model file names no subsystems; reactions are grouped by the subsystem or pathway that their identifiers have in BiGG, VMH, KEGG or MetaCyc, so a group may be only a fragment of its pathway.

reaction | equation | compartment | EC | gene rule | PMID
rxn21729_c0: adenylyltransferase and sulfurtransferase MOCS3 | PPi + Carboxyadenylated-MPT-synthases → ATP + MPT Synthases | cytosol_0 | 2.7.7.80 | Aliivibrio_sp._A16_bc60__testmultiplegenomes.RAST.CDS.2382 | -
rxn24830_c0: thiocarboxylated molybdopterin synthase cyclic pyranopterin monophosphate sulfurtransferase | Molybdopterin + 2 MPT Synthases → H2O + 8-amino-2,12,12-trihydroxy-4,4a,5a,6,9,10,11,11a,12,12a-decahydro-[1,3,2]dioxaphosphinino[4',5':5,6]pyrano[3,2-g]pteridine 2-oxide + 2 Thiocarboxylated-MPT-synthases | cytosol_0 | 2.8.1.12 | Aliivibrio_sp._A16_bc60__testmultiplegenomes.RAST.CDS.1570 | -
rxn45996_c0 | H2O + (8S)-3',8-cyclo-7,8-dihydroguanosine 5'-triphosphate ⇌ PPi + 8-amino-2,12,12-trihydroxy-4,4a,5a,6,9,10,11,11a,12,12a-decahydro-[1,3,2]dioxaphosphinino[4',5':5,6]pyrano[3,2-g]pteridine 2-oxide | cytosol_0 | 4.6.1.17 | Aliivibrio_sp._A16_bc60__testmultiplegenomes.RAST.CDS.1568 | -
rxn45425_c0 | S-Adenosyl-L-methionine + GTP + A(H2) ⇌ L-Methionine + H+ + 5'-Deoxyadenosine + an oxidized electron carrier + (8S)-3',8-cyclo-7,8-dihydroguanosine 5'-triphosphate | cytosol_0 | 4.1.99.22 | Aliivibrio_sp._A16_bc60__testmultiplegenomes.RAST.CDS.1567 | -
rxn16574_c0: ATP:molybdopterin adenylyltransferase | ATP + Molybdopterin ⇌ PPi + 5'-O-{[({[(5aR,8R,9aR)-2-amino-4-oxo-6-sulfanyl-7-sulfido-3,5,5a,8,9a,10-hexahydro-4H-pyrano[3,2-g]pteridin-8-yl]methoxy}phosphinato)oxy]phosphinato}adenosine | cytosol_0 | 2.7.7.75 | Aliivibrio_sp._A16_bc60__testmultiplegenomes.RAST.CDS.3700 | -
rxn16583_c0: adenylyl molybdopterin molybdate molybdate transferase AMP forming | H+ + Molybdate + 5'-O-{[({[(5aR,8R,9aR)-2-amino-4-oxo-6-sulfanyl-7-sulfido-3,5,5a,8,9a,10-hexahydro-4H-pyrano[3,2-g]pteridin-8-yl]methoxy}phosphinato)oxy]phosphinato}adenosine → H2O + AMP + Mo-molybdopterin | cytosol_0 | 2.10.1.1 | Aliivibrio_sp._A16_bc60__testmultiplegenomes.RAST.CDS.2095 or Aliivibrio_sp._A16_bc60__testmultiplegenomes.RAST.CDS.2381 | -

Genes: Aliivibrio_sp._A16_bc60__testmultiplegenomes.RAST.CDS.2382, Aliivibrio_sp._A16_bc60__testmultiplegenomes.RAST.CDS.1567, Aliivibrio_sp._A16_bc60__testmultiplegenomes.RAST.CDS.1568, Aliivibrio_sp._A16_bc60__testmultiplegenomes.RAST.CDS.2095, Aliivibrio_sp._A16_bc60__testmultiplegenomes.RAST.CDS.2381, Aliivibrio_sp._A16_bc60__testmultiplegenomes.RAST.CDS.1570, Aliivibrio_sp._A16_bc60__testmultiplegenomes.RAST.CDS.3700